Pentose phosphate pathway in Secundilactobacillus silagincola

Class: Carbohydrate degradation. Proteins placed by automatic annotation (unreviewed entries).

Sub-pathway: D-ribose 5-phosphate from D-ribulose 5-phosphate (non-oxidative stage)
Step 1 of 1: ribose-5-phosphate isomerase (EC 5.3.1.6). Genes: rpiA (IWT5_01178, A0A1Z5J1Y7)
  aldehydo-D-ribose 5-phosphate = D-ribulose 5-phosphate [RHEA:14657]

Sub-pathway: D-ribulose 5-phosphate from D-glucose 6-phosphate (oxidative stage)
Step 1 of 3: glucose-6-phosphate dehydrogenase (NADP(+)) (EC 1.1.1.49); glucose-6-phosphate dehydrogenase [NAD(P)(+)] (EC 1.1.1.363). Genes: zwf (IWT5_01396, A0A1Z5J2H0)
  D-glucose 6-phosphate + NADP(+) = 6-phospho-D-glucono-1,5-lactone + NADPH + H(+) [RHEA:15841]
Step 3 of 3: phosphogluconate dehydrogenase (NADP(+)-dependent, decarboxylating) (EC 1.1.1.44). Genes: gnd_1 (IWT5_01399, A0A1Z5J2W4)
  6-phospho-D-gluconate + NADP(+) = D-ribulose 5-phosphate + CO2 + NADPH [RHEA:10116]
